MapMan bin: Secondary metabolism > terpenoids > carotenoid biosynthesis > carotenes > lycopene beta cyclase (LCY-b)
Species: Pisum sativum
Database: MapMan bin assignment (PLAZA 5.0)
Identifier: 9.1.6.1.6
Parent bin: Secondary metabolism > terpenoids > carotenoid biosynthesis > carotenes

Genes assigned to this bin (4):
Psat5g258560, Psat5g258600, Psat3g078040, Psat5g258360
